One subsystem of modelc (27410/27410-group-assigment-12), a genome-scale metabolic model of Vibrio natriegens NBRC 15636 = ATCC 14048 = DSM 759: 20 reactions and 20 genes.
The model file names no subsystems; reactions are grouped by the subsystem or pathway that their identifiers have in BiGG, VMH, KEGG or MetaCyc, so a group may be only a fragment of its pathway.

reaction | equation | compartment | EC | gene rule | PMID
3-hydroxyisobutyryl-CoA hydrolase | H2O + (S)-3-Hydroxyisobutyryl-CoA → CoA + H+ + 3-Hydroxy-2-methylpropanoate | cytosol | 3.1.2.4 | - | -
3-hydroxyisobutyrate dehydrogenase | NAD+ + 3-Hydroxy-2-methylpropanoate → H+ + NADH + (S)-Methylmalonate semialdehyde | cytosol | 1.1.1.35 | WP_014233917.1 or WP_020333790.1 | -
Acyl CoA dehydrogenase  isobutyryl CoA | O2 + 2 Isobutyryl-CoA → 2 H2O + 2 2-Methylprop-2-enoyl-CoA | cytosol | 1.3.99.2 | - | -
Dihydroxy-acid dehydratase (2,3-dihydroxy-3-methylbutanoate) | (R)-2,3-Dihydroxy-3-methylbutanoate → 3-Methyl-2-oxobutanoate + H2O | cytosol | 4.2.1.9 | WP_014234613.1 or WP_020333559.1 | -
2-isopropylmalate synthase | 3-Methyl-2-oxobutanoate + Acetyl-CoA + H2O → 3-Carboxy-3-hydroxy-4-methylpentanoate + CoA + H+ | cytosol | 2.3.3.13 | WP_014230726.1 or WP_020333887.1 | -
2-isopropylmalate hydratase | 2-Isopropylmaleate + H2O ⇌ 3-Carboxy-3-hydroxy-4-methylpentanoate | cytosol | 4.2.1.33 | WP_014230723.1 and WP_014230724.1 | -
Valine transaminase | 2-Oxoglutarate + L-Valine ⇌ 3-Methyl-2-oxobutanoate + L-Glutamate | cytosol | 2.6.1.6 | WP_014234314.1 | -
Valine-pyruvate aminotransferase | 3-Methyl-2-oxobutanoate + L-Alanine → Pyruvate + L-Valine | cytosol | 2.6.1.66 | WP_020333580.1 | -
2-aceto-2-hydroxybutanoate synthase | 2-Oxobutanoate + H+ + Pyruvate → (S)-2-Aceto-2-hydroxybutanoate + CO2 | cytosol | 2.2.1.6 | WP_020335198.1 or (WP_014230733.1 and WP_020335198.1) or (WP_014230733.1 and WP_020335849.1) or (WP_014233403.1 and WP_020333557.1) | -
Ketol-acid reductoisomerase (2-Acetolactate) | (S)-2-Aceto-2-hydroxybutanoate + H+ + NADPH ⇌ (R)-2,3-Dihydroxy-3-methylpentanoate + NADP+ | cytosol | 1.1.1.86 | WP_020336240.1 | -
Dihydroxy-acid dehydratase (2,3-dihydroxy-3-methylpentanoate) | (R)-2,3-Dihydroxy-3-methylpentanoate → (S)-3-Methyl-2-oxopentanoate + H2O | cytosol | 4.2.1.9 | WP_014234613.1 or WP_020333559.1 | -
Isoleucine transaminase | 2-Oxoglutarate + L-Isoleucine ⇌ (S)-3-Methyl-2-oxopentanoate + L-Glutamate | cytosol | 2.6.1.42 | WP_014234314.1 | -
Leucine transaminase | 2-Oxoglutarate + L-Leucine ⇌ 4-Methyl-2-oxopentanoate + L-Glutamate | cytosol | 2.6.1.67 | WP_014234314.1 | -
Leucine transaminase (irreversible) | 4-Methyl-2-oxopentanoate + L-Glutamate → 2-Oxoglutarate + L-Leucine | cytosol | 2.6.1.67 | WP_024372863.1 | -
Acetolactate synthase | H+ + 2 Pyruvate → (S)-2-Acetolactate + CO2 | cytosol | 2.2.1.6 | WP_020335198.1 or (WP_014230733.1 and WP_020335198.1) or (WP_014230733.1 and WP_020335849.1) or (WP_014233403.1 and WP_020333557.1) | -
Ketol-acid reductoisomerase (2,3-dihydroxy-3-methylbutanoate) | (R)-2,3-Dihydroxy-3-methylbutanoate + NADP+ ⇌ (S)-2-Acetolactate + H+ + NADPH | cytosol | 1.1.1.86 | WP_020336240.1 | -
3-isopropylmalate dehydrogenase | 3-Carboxy-2-hydroxy-4-methylpentanoate + NAD+ → 3-Carboxy-4-methyl-2-oxopentanoate + H+ + NADH | cytosol | 1.1.1.85 | WP_020335844.1 | -
2-Oxo-4-methyl-3-carboxypentanoate decarboxylation | 3-Carboxy-4-methyl-2-oxopentanoate + H+ → 4-Methyl-2-oxopentanoate + CO2 | cytosol | 1.1.1.85 | WP_020335844.1 (can also be spontaneous) | -
3-isopropylmalate dehydratase | 3-Carboxy-2-hydroxy-4-methylpentanoate ⇌ 2-Isopropylmaleate + H2O | cytosol | 4.2.1.33 | WP_014230723.1 and WP_014230724.1 | -
L-threonine deaminase | L-Threonine → 2-Oxobutanoate + Ammonium | cytosol | 4.3.1.19 | WP_014232352.1 or WP_020333560.1 | -

Genes: WP_020335198.1, WP_014230733.1, WP_020335849.1, WP_014233403.1, WP_020333557.1, WP_014234613.1, WP_020333559.1, WP_014233917.1, WP_020333790.1, WP_014234314.1, WP_020335844.1, WP_014230723.1, WP_014230724.1, WP_014230726.1, WP_020333887.1, WP_020336240.1, WP_024372863.1, WP_014232352.1, WP_020333560.1, WP_020333580.1

Subsystem: Valine, leucine, and isoleucine metabolism